MapMan bin: Protein translocation > endoplasmic reticulum > co-translational insertion system > SRP (signal recognition particle) complex > component SRP14
Species: Daucus carota
Database: MapMan bin assignment (PLAZA 5.0)
Identifier: 23.3.1.1.4
Parent bin: Protein translocation > endoplasmic reticulum > co-translational insertion system > SRP (signal recognition particle) complex

Genes assigned to this bin (1):
- DCAR_003034
